Organism: Candidatus Liberibacter americanus str. Sao Paulo. Proteins placed by automatic annotation (unreviewed entries).

Sub-pathway: protein N(6)-(lipoyl)lysine from octanoyl-[acyl-carrier-protein]
Step 1 of 2: lipoyl(octanoyl) transferase (EC 2.3.1.181). Genes: lipB (lam_429, U6B7U0)
  octanoyl-[ACP] + L-lysyl-[protein] = N(6)-octanoyl-L-lysyl-[protein] + holo-[ACP] + H(+) [RHEA:17665]
Step 2 of 2: lipoyl synthase (EC 2.8.1.8). Genes: lipA (lam_316, U6B774)
  [[Fe-S] cluster scaffold protein carrying a second [4Fe-4S](2+) cluster] + N(6)-octanoyl-L-lysyl-[protein] + 2 oxidized [2Fe-2S]-[ferredoxin] + 2 S-adenosyl-L-methionine + 4 H(+) = [[Fe-S] cluster scaffold protein] + N(6)-[(R)-dihydrolipoyl]-L-lysyl-[protein] + 4 Fe(3+) + 2 hydrogen sulfide + 2 5'-deoxyadenosine + 2 L-methionine + 2 reduced [2Fe-2S]-[ferredoxin] [RHEA:16585]

Pathway: protein lipoylation via endogenous pathway (protein modification) in Candidatus Liberibacter americanus str. Sao Paulo.
